2-Oxocarboxylic acid metabolism in Eremothecium sinecaudum
Subsystem of Eremothecium_sinecaudum (Yeast-Species-GEMs, models), a genome-scale metabolic model of Eremothecium sinecaudum. It holds 51 reactions and 26 genes.

1. 2-oxo-4-methyl-3-carboxypentanoate decarboxylation (r_0030), EC 2.6.1.42
   (2S)-2-isopropyl-3-oxosuccinate + H+ => 4-methyl-2-oxopentanoate + CO2  (mitochondrion)
   Genes: A0A0X8HUY9_9SACH

2. leucine transaminase (r_0700), EC 2.6.1.42
   2-oxoglutarate + L-leucine <=> 4-methyl-2-oxopentanoate + L-glutamate  (mitochondrion)
   Genes: A0A0X8HUY9_9SACH

3. aspartate transaminase (r_0217), EC 2.6.1.1
   L-glutamate + oxaloacetate => 2-oxoglutarate + L-aspartate  (mitochondrion)
   Genes: A0A125RDX8_9SACH

4. isoleucine transaminase (r_0664), EC 2.6.1.42
   2-oxoglutarate + L-isoleucine <=> (S)-3-methyl-2-oxopentanoate + L-glutamate  (mitochondrion)
   Genes: A0A0X8HUY9_9SACH

5. L-alanine transaminase (r_0674), EC 2.6.1.2
   2-oxoglutarate + L-alanine <=> L-glutamate + pyruvate  (mitochondrion)
   Genes: AW171_hschr2447

6. N-acteylglutamate synthase (r_0761), EC 2.3.1.1, 2.3.1.35
   acetyl-CoA + L-glutamate <=> CoA + H+ + N-acetyl-L-glutamate  (mitochondrion)
   Genes: A0A109UY42_9SACH

7. acetylglutamate kinase (r_0115), EC 1.2.1.38, 2.7.2.8
   ATP + N-acetyl-L-glutamate => ADP + N-acetyl-L-gamma-glutamyl phosphate  (mitochondrion)
   Genes: A0A0X8HR90_9SACH

8. N-acetyl-g-glutamyl-phosphate reductase (r_0759), EC 1.2.1.38, 2.7.2.8
   H+ + N-acetyl-L-gamma-glutamyl phosphate + NADPH => 2-acetamido-5-oxopentanoate + NADP(+) + phosphate  (mitochondrion)
   Genes: A0A0X8HR90_9SACH

9. isocitrate dehydrogenase (r_2131), EC 1.1.1.42
   isocitrate + NADP(+) => 2-oxoglutarate + CO2 + NADPH  (mitochondrion)
   Genes: A0A0X8HR56_9SACH or A0A0X8HRE4_9SACH

10. L-erythro-4-hydroxyglutamate:2-oxoglutarate aminotransferase (r_0682), EC 2.6.1.1
   2-oxoglutarate + erythro-4-hydroxy-L-glutamic acid => 4-hydroxy-2-oxoglutarate + L-glutamate  (mitochondrion)
   Genes: A0A125RDX8_9SACH

11. valine transaminase, mitochondiral (r_1088), EC 2.6.1.42
   2-oxoglutarate + L-valine <=> 3-methyl-2-oxobutanoate + L-glutamate  (mitochondrion)
   Genes: A0A0X8HUY9_9SACH

12. 2-isopropylmalate synthase (r_0025), EC 2.3.3.13
   3-methyl-2-oxobutanoate + acetyl-CoA + H2O => 2-isopropylmalate + CoA + H+  (mitochondrion)
   Genes: A0A120K1U0_9SACH

13. homocitrate synthase (r_1838), EC 2.3.3.14
   2-oxoglutarate + acetyl-CoA + H2O => CoA + H+ + homocitrate  (mitochondrion)
   Genes: A0A0X8HRH2_9SACH

14. 2-methylcitrate dehydratase (r_0027), EC 4.2.1.36
   homocitrate <=> but-1-ene-1,2,4-tricarboxylic acid + H2O  (mitochondrion)
   Genes: A0A0X8HT56_9SACH

15. homoacontinate hydratase (r_0542), EC 4.2.1.36
   but-1-ene-1,2,4-tricarboxylic acid + H2O <=> homoisocitrate  (mitochondrion)
   Genes: A0A109UYG4_9SACH or A0A0X8HT56_9SACH

16. homoisocitrate dehydrogenase (r_0545), EC 1.1.1.87
   homoisocitrate + NAD => 2-oxoadipic acid + CO2 + H+ + NADH  (mitochondrion)
   Genes: A0A0X8HSA5_9SACH

17. 2-aceto-2-hydroxybutanoate synthase (r_0016), EC 2.2.1.6
   2-oxobutanoate + H+ + pyruvate => (S)-2-acetyl-2-hydroxybutanoate + CO2  (mitochondrion)
   Genes: (A0A0X8HRC3_9SACH and A0A109V045_9SACH) or A0A109V045_9SACH

18. ketol-acid reductoisomerase (2-aceto-2-hydroxybutanoate) (r_0669), EC 1.1.1.86
   (S)-2-acetyl-2-hydroxybutanoate + H+ + NADPH => (2R,3R)-2,3-dihydroxy-3-methylpentanoate + NADP(+)  (mitochondrion)
   Genes: A0A109UZP0_9SACH

19. dihydroxy-acid dehydratase (2,3-dihydroxy-3-methylpentanoate) (r_0353), EC 4.2.1.9
   (2R,3R)-2,3-dihydroxy-3-methylpentanoate => (S)-3-methyl-2-oxopentanoate + H2O  (mitochondrion)
   Genes: A0A120K0U6_9SACH

20. acetolactate synthase (r_0097), EC 2.2.1.6
   H+ + 2 pyruvate => 2-acetyllactic acid + CO2  (mitochondrion)
   Genes: (A0A0X8HRC3_9SACH and A0A109V045_9SACH) or A0A109V045_9SACH

21. acetohydroxy acid isomeroreductase (r_0096), EC 1.1.1.86
   2-acetyllactic acid + H+ + NADPH => (R)-2,3-dihydroxy-3-methylbutanoate + NADP(+)  (mitochondrion)
   Genes: A0A109UZP0_9SACH

22. dihydroxy-acid dehydratase (2,3-dihydroxy-3-methylbutanoate) (r_0352), EC 4.2.1.9
   (R)-2,3-dihydroxy-3-methylbutanoate => 3-methyl-2-oxobutanoate + H2O  (mitochondrion)
   Genes: A0A120K0U6_9SACH

23. 3-isopropylmalate dehydratase (r_0060), EC 4.2.1.33
   (2R,3S)-3-isopropylmalate <=> 2-isopropylmaleic acid + H2O  (cytoplasm)
   Genes: A0A0X8HVM0_9SACH

24. 2-isopropylmalate hydratase (r_0023), EC 4.2.1.33
   2-isopropylmaleic acid + H2O <=> 2-isopropylmalate  (cytoplasm)
   Genes: A0A0X8HVM0_9SACH

25. 3-isopropylmalate dehydrogenase (r_0061), EC 1.1.1.85
   (2R,3S)-3-isopropylmalate + NAD => (2S)-2-isopropyl-3-oxosuccinate + H+ + NADH  (cytoplasm)
   Genes: A0A109UYH1_9SACH

26. 2-oxo-4-methyl-3-carboxypentanoate decarboxylation (r_0029), EC 2.6.1.42
   (2S)-2-isopropyl-3-oxosuccinate + H+ => 4-methyl-2-oxopentanoate + CO2  (cytoplasm)
   Genes: A0A0X8HUY9_9SACH

27. leucine transaminase (r_0699), EC 2.6.1.42
   2-oxoglutarate + L-leucine <=> 4-methyl-2-oxopentanoate + L-glutamate  (cytoplasm)
   Genes: A0A0X8HUY9_9SACH

28. 2-aminoadipate transaminase (r_0018), EC 2.6.1.39, 2.6.1.57, 2.6.1.7
   2-oxoadipic acid + L-glutamate <=> 2-oxoglutarate + L-2-aminoadipate  (cytoplasm)
   Genes: A0A0X8HUV6_9SACH or A0A109UXD9_9SACH

29. aspartate transaminase (r_0216), EC 2.6.1.1
   2-oxoglutarate + L-aspartate <=> L-glutamate + oxaloacetate  (cytoplasm)
   Genes: A0A0X8HUJ6_9SACH or A0A125RDX8_9SACH

30. isoleucine transaminase (r_0663), EC 2.6.1.42
   2-oxoglutarate + L-isoleucine <=> (S)-3-methyl-2-oxopentanoate + L-glutamate  (cytoplasm)
   Genes: A0A0X8HUY9_9SACH

31. phenylalanine transaminase (r_0851), EC 2.6.1.39, 2.6.1.57
   2-oxoglutarate + L-phenylalanine <=> keto-phenylpyruvate + L-glutamate  (cytoplasm)
   Genes: A0A0X8HUV6_9SACH

32. tyrosine transaminase (r_1063), EC 2.6.1.39, 2.6.1.57
   3-(4-hydroxyphenyl)pyruvate + L-glutamate <=> 2-oxoglutarate + L-tyrosine  (cytoplasm)
   Genes: A0A0X8HUV6_9SACH

33. L-erythro-4-hydroxyglutamate:2-oxoglutarate aminotransferase (r_0681), EC 2.6.1.1
   2-oxoglutarate + erythro-4-hydroxy-L-glutamic acid => 4-hydroxy-2-oxoglutarate + L-glutamate  (cytoplasm)
   Genes: A0A0X8HUJ6_9SACH

34. valine transaminase (r_1087), EC 2.6.1.42
   2-oxoglutarate + L-valine <=> 3-methyl-2-oxobutanoate + L-glutamate  (cytoplasm)
   Genes: A0A0X8HUY9_9SACH

35. 2-isopropylmalate synthase (r_0024), EC 2.3.3.13
   3-methyl-2-oxobutanoate + acetyl-CoA + H2O => 2-isopropylmalate + CoA + H+  (cytoplasm)
   Genes: A0A120K1U0_9SACH

36. tryptophan transaminase (r_1056), EC 2.6.1.39, 2.6.1.57
   2-oxoglutarate + L-tryptophan => indole-3-pyruvate + L-glutamate  (cytoplasm)
   Genes: A0A0X8HUV6_9SACH

37. aspartate kinase (r_0215), EC 2.7.2.4
   ATP + L-aspartate => 4-phospho-L-aspartate + ADP  (cytoplasm)
   Genes: A0A0X8HRB7_9SACH

38. aspartate-semialdehyde dehydrogenase (r_0219), EC 1.2.1.11
   4-phospho-L-aspartate + H+ + NADPH => L-aspartate 4-semialdehyde + NADP(+) + phosphate  (cytoplasm)
   Genes: A0A109UX83_9SACH

39. isocitrate dehydrogenase (NADP) (r_0659), EC 1.1.1.42
   isocitrate + NADP(+) => 2-oxoglutarate + CO2 + NADPH  (cytoplasm)
   Genes: A0A0X8HR56_9SACH or A0A0X8HRE4_9SACH

40. citrate synthase (r_0300), EC 2.3.3.1
   acetyl-CoA + H2O + oxaloacetate => citrate + CoA + H+  (mitochondrion)
   Genes: A0A120K2L6_9SACH

41. citrate to cis-aconitate(3-) (r_0302), EC 4.2.1.3
   citrate <=> cis-aconitate + H2O  (mitochondrion)
   Genes: A0A109UYG4_9SACH

42. cis-aconitate(3-) to isocitrate (r_0280), EC 4.2.1.3
   cis-aconitate + H2O <=> isocitrate  (mitochondrion)
   Genes: A0A109UYG4_9SACH

43. isocitrate dehydrogenase (NAD+) (r_0658), EC 1.1.1.41
   isocitrate + NAD => 2-oxoglutarate + CO2 + NADH  (mitochondrion)
   Genes: A0A109UZ47_9SACH and A0A109V0J8_9SACH

44. citrate to cis-aconitate(3-), cytoplasmic (r_0303), EC 4.2.1.3
   citrate <=> cis-aconitate + H2O  (cytoplasm)
   Genes: A0A109UYG4_9SACH

45. cis-aconitate(3-) to isocitrate (r_2305), EC 4.2.1.3
   cis-aconitate + H2O <=> isocitrate  (cytoplasm)
   Genes: A0A109UYG4_9SACH

46. homocitrate synthase (r_0543), EC 2.3.3.14
   2-oxoglutarate + acetyl-CoA + H2O => CoA + H+ + homocitrate  (nucleus)
   Genes: A0A0X8HRH2_9SACH

47. isocitrate dehydrogenase (NADP+), peroxisomal (r_0661), EC 1.1.1.42
   isocitrate + NADP(+) => 2-oxoglutarate + CO2 + NADPH  (peroxisome)
   Genes: A0A0X8HR56_9SACH or A0A0X8HRE4_9SACH

48. aspartate transaminase (r_0218), EC 2.6.1.1
   2-oxoglutarate + L-aspartate <=> L-glutamate + oxaloacetate  (peroxisome)
   Genes: A0A0X8HUJ6_9SACH

49. tyrosine transaminase (r_1065), EC 2.6.1.1
   3-(4-hydroxyphenyl)pyruvate + L-glutamate => 2-oxoglutarate + L-tyrosine  (peroxisome)
   Genes: A0A0X8HUJ6_9SACH

50. L-erythro-4-hydroxyglutamate:2-oxoglutarate aminotransferase (r_0683), EC 2.6.1.1
   2-oxoglutarate + erythro-4-hydroxy-L-glutamic acid => 4-hydroxy-2-oxoglutarate + L-glutamate  (peroxisome)
   Genes: A0A0X8HUJ6_9SACH

51. citrate synthase, peroxisomal (r_0301), EC 2.3.3.16
   acetyl-CoA + H2O + oxaloacetate => citrate + CoA + H+  (peroxisome)
   Genes: A0A120K2L6_9SACH